Pathway: Degradation of flavonoids - Pantoea jilinensis
KEGG pathway pji00946
Organism: Pantoea jilinensis (Prokaryotes > Bacteria > Enterobacteria > Pantoea)
Genes are placed on KEGG's reference pathway by orthology. The organism may not use every step.
Only part of this genome's gene assignments is listed here.
Class: Metabolism > Biosynthesis of other secondary metabolites

Flavonoids are polyphenolic compounds with the C6-C3-C6 skeleton structure. Natural flavonoids, including their O-glycoside and C-glycoside forms, are synthesized as plant secondary metabolites and thus ubiquitously found in foods of plant origin. Because of the potential health benefits of dietary flavonoids, there has been much interest in characterizing the involvement of gut microbiome and identifying key metabolites and their interactions. For example, equol metabolized from soy products is known to have estrogenic activity.

## Reactions
- Daidzin => Daidzein. Daidzin + H2O <=> Daidzein + beta-D-Glucose (R13051, EC 3.2.1.21). Catalysed by beta-glucosidase: bglX (KTJ90_13300).
- Genistin => Genistein. Genistin + H2O <=> Genistein + beta-D-Glucose (R13052, EC 3.2.1.21). Catalysed by beta-glucosidase: bglX.
- Isoquercitrin => Quercetin. Isoquercitrin + H2O <=> Quercetin + beta-D-Glucose (R13065, EC 3.2.1.21). Catalysed by beta-glucosidase: bglX.
- Naringenin 7-O-beta-D-glucoside => Naringenin. Naringenin 7-O-beta-D-glucoside + H2O <=> Naringenin + beta-D-Glucose (R13081, EC 3.2.1.21). Catalysed by beta-glucosidase: bglX.
